Lysine degradation in Photobacterium phosphoreum
Subsystem of Photobacterium_phosphoreum_S48_bc43_testmultiplegenomes (TheMEMOLab/SalmonMicrobialGenomeAtlas_SMGA), a genome-scale metabolic model of Photobacterium phosphoreum. It holds 5 reactions and 5 genes.
The model file names no subsystems; reactions are grouped by the subsystem or pathway that their identifiers have in BiGG, VMH, KEGG or MetaCyc, so a group may be only a fragment of its pathway.

- O2 + NADPH + L-Lysine => H2O + NADP+ + N6-Hydroxy-L-lysine in the cytosol. L lysine NADPH oxygen oxidoreductase 6 hydroxylating (EC 1.14.13.59), encoded by Photobacterium_phosphoreum_S48_bc43__testmultiplegenomes.RAST.CDS.4564 or Photobacterium_phosphoreum_S48_bc43__testmultiplegenomes.RAST.CDS.4564.
- L-Lysine <=> (3S)-3,6-Diaminohexanoate in the cytosol. L Lysine 2 3 aminomutase (EC 5.4.3.2), encoded by Photobacterium_phosphoreum_S48_bc43__testmultiplegenomes.RAST.CDS.408.
- H+ + L-Lysine => CO2 + 1,5-Diaminopentane in the cytosol. L lysine carboxy lyase cadaverine forming (EC 4.1.1.18), encoded by Photobacterium_phosphoreum_S48_bc43__testmultiplegenomes.RAST.CDS.612.
- H+ + NADH + Crotonoyl-CoA => NAD+ + Butanoyl-CoA in the cytosol. Butanoyl CoA acceptor 2 3 oxidoreductase (EC 1.3.1.44, 1.3.8.1), encoded by Photobacterium_phosphoreum_S48_bc43__testmultiplegenomes.RAST.CDS.1406 or Photobacterium_phosphoreum_S48_bc43__testmultiplegenomes.RAST.CDS.1405.
- 6-Amino-2-oxohexanoate => H2O + H+ + Delta1-Piperideine-2-carboxylate in the cytosol. R04175, encoded by unknown gene.

Genes: Photobacterium_phosphoreum_S48_bc43__testmultiplegenomes.RAST.CDS.4564, Photobacterium_phosphoreum_S48_bc43__testmultiplegenomes.RAST.CDS.408, Photobacterium_phosphoreum_S48_bc43__testmultiplegenomes.RAST.CDS.612, Photobacterium_phosphoreum_S48_bc43__testmultiplegenomes.RAST.CDS.1406, Photobacterium_phosphoreum_S48_bc43__testmultiplegenomes.RAST.CDS.1405